Organism: Durio zibethinus
Source: MapMan bin assignment (PLAZA 5.0)

DSP complex (6):
Duzib052G0396 Duzib093G1324 Duzib106G1800 Duzib132G0735 Duzib168G1726 Duzib248G0683

MapMan bin: RNA processing > RNA 3'-end processing > snRNA maturation
Identifier: 16.3.2
Parent bin: RNA processing > RNA 3'-end processing
Child terms with annotated genes: RNA processing > RNA 3'-end processing > snRNA maturation > DSP snRNA processing complex (6)
